# Amino acid metabolism > degradation > branched-chain amino acid > branched-chain alpha-keto acid dehydrogenase complex > dihydrolipoamide dehydrogenase component E3

Organism: Saccharum spontaneum
Source: MapMan bin assignment (PLAZA 5.0)

Genes assigned to this bin (4):
- Sspon.03G0014960-3C
- Sspon.03G0014960-1P
- Sspon.03G0014960-1A
- Sspon.03G0014960-2B

Identifier: 4.2.7.2.3
Parent bin: Amino acid metabolism > degradation > branched-chain amino acid > branched-chain alpha-keto acid dehydrogenase complex
